Proline biosynthesis I

Organism: Brachypodium distachyon
Source: Plant Reactome R-BDI-1119631; GO: L-proline biosynthetic process (GO:0055129)

Inferred computationally, by protein orthology, from the curated rice pathway; names of forms and residue numbers follow that pathway's proteins.

Part of: Amino acid biosynthesis

Steps, following the curated links (steps without a link are placed after those that make their inputs):

(1) glutamate 5-kinase
Reaction: L-Glu + ATP -> L-glutamate-5-phosphate + ADP
Takes place in: cytosol
Catalysed by: LOC100822226, glutamate 5-kinase activity (EC 2.7.2.11)
Where:
  L-Glu = L-glutamate(1-)
  L-glutamate-5-phosphate = L-gamma-glutamyl phosphate
Follows, from another pathway: Glutaminase (in Citrulline biosynthesis)
Next: step 2

(2) glutamate-5-semialdehyde dehydrogenase
Reaction: L-glutamate-5-phosphate + NADPH + H+ -> L-Glu5S + Pi + NADP+
Takes place in: cytosol
Catalysed by: LOC100822226, glutamate-5-semialdehyde dehydrogenase (NADP+) activity (EC 1.2.1.41)
Where:
  L-Glu5S = L-glutamic 5-semialdehyde zwitterion
Leads on, in another pathway, to: ornithine aminotransferase (in Proline biosynthesis V (from arginine)); ornithine aminotransferase (L-glutamate-5-semialdehyde to L-ornithine) (in Citrulline biosynthesis)

(3) pyrroline-5-carboxylate reductase
Reaction: 1PYR-5COOH + NAD(P)H + H+ -> L-Pro + NAD(P)+
Takes place in: cytosol
Catalysed by: LOC100832429, pyrroline-5-carboxylate reductase activity (EC 1.5.1.2)
Where:
  1PYR-5COOH = (S)-1-pyrroline-5-carboxylate
  NAD(P)H = any of NADH, NADPH
  L-Pro = L-proline zwitterion
  NAD(P)+ = any of NAD+, NADP+

Genes (2): LOC100822226, LOC100832429